Organism: Mus musculus (translated from human by orthology)
Evidence: text mining, prediction, high-throughput screens or automatic expansion of pathway diagrams; not curated as such by hand

Text-mined or predicted regulation:
Tp53 (Cellular tumor antigen p53) regulates transcription of [this gene product] [PAZAR, DoRothEA confidence D; PMID 21394211]
Transcription factors without a cited paper, each regulates transcription of [this gene product]: Adnp, Snapc4, Zfx [ReMap, DoRothEA confidence D]; Cebpa, Ctcf, E2f1, Egr1, Ets1, Fos, Foxa1, Gata3, Hnf4a, Spi1, Stat1, Tfap2c, Znf263 [PAZAR, DoRothEA confidence D]; Kmt2a [ARACNe-GTEx, ReMap, DoRothEA confidence C]

Target: Tut4
Identifier: B2RX14
Protein name: Terminal uridylyltransferase 4